Organism: Zea mays
Source: MapMan bin assignment (MapMan store resource 537)

Regulatory (1):
- LOC100276561 (uncharacterized LOC100276561)

Assembly quality control factor (1):
- LOC103655792 (proteasome adapter and scaffold protein ECM29)

MapMan bin: Protein homeostasis > ubiquitin-proteasome system > 26S proteasome > regulation
Identifier: 19.2.5.3
Parent bin: Protein homeostasis > ubiquitin-proteasome system > 26S proteasome
Child terms with annotated genes: Protein homeostasis > ubiquitin-proteasome system > 26S proteasome > regulation > regulatory protein (PTRE1) (1); Protein homeostasis > ubiquitin-proteasome system > 26S proteasome > regulation > assembly quality control factor (ECM29) (1)
